# Coenzyme metabolism > prenylquinone biosynthesis > ubiquinone biosynthesis > hydroxylase (COQ6)

Organism: Olea europaea
Source: MapMan bin assignment (PLAZA 5.0)

Genes assigned to this bin (1):
- Oeu026858.1

Identifier: 7.8.3.4
Parent bin: Coenzyme metabolism > prenylquinone biosynthesis > ubiquinone biosynthesis
